Organism: Pseudotamlana carrageenivorans. Proteins placed by automatic annotation (unreviewed entries).

Sub-pathway: IMP from 5-formamido-1-(5-phospho-D-ribosyl)imidazole-4-carboxamide
Step 1 of 1: IMP cyclohydrolase (EC 3.5.4.10); phosphoribosylaminoimidazolecarboxamide formyltransferase (EC 2.1.2.3). Genes: purH (C1A40_09940, A0A2I7SIP8)
  IMP + H2O = 5-formamido-1-(5-phospho-D-ribosyl)imidazole-4-carboxamide [RHEA:18445]
  (6R)-10-formyltetrahydrofolate + 5-amino-1-(5-phospho-beta-D-ribosyl)imidazole-4-carboxamide = 5-formamido-1-(5-phospho-D-ribosyl)imidazole-4-carboxamide + (6S)-5,6,7,8-tetrahydrofolate [RHEA:22192]

Sub-pathway: N(1)-(5-phospho-D-ribosyl)glycinamide from 5-phospho-alpha-D-ribose 1-diphosphate
Step 2 of 2: phosphoribosylamine--glycine ligase (EC 6.3.4.13). Genes: purD (C1A40_06970, A0A2I7SH49)
  5-phospho-beta-D-ribosylamine + glycine + ATP = N(1)-(5-phospho-beta-D-ribosyl)glycinamide + ADP + phosphate + H(+) [RHEA:17453]

Sub-pathway: N(2)-formyl-N(1)-(5-phospho-D-ribosyl)glycinamide from N(1)-(5-phospho-D-ribosyl)glycinamide (10-formyl THF route)
Step 1 of 1: phosphoribosylglycinamide formyltransferase 1 (EC 2.1.2.2). Genes: purN (C1A40_07640, A0A2I7SHH2)
  N(1)-(5-phospho-beta-D-ribosyl)glycinamide + (6R)-10-formyltetrahydrofolate = N(2)-formyl-N(1)-(5-phospho-beta-D-ribosyl)glycinamide + (6S)-5,6,7,8-tetrahydrofolate + H(+) [RHEA:15053]

Sub-pathway: 5-amino-1-(5-phospho-D-ribosyl)imidazole from N(2)-formyl-N(1)-(5-phospho-D-ribosyl)glycinamide
Step 1 of 2: phosphoribosylformylglycinamidine synthase (EC 6.3.5.3). Genes: purL (C1A40_01400, A0A2I7SE85)
  N(2)-formyl-N(1)-(5-phospho-beta-D-ribosyl)glycinamide + L-glutamine + ATP + H2O = 2-formamido-N(1)-(5-O-phospho-beta-D-ribosyl)acetamidine + L-glutamate + ADP + phosphate + H(+) [RHEA:17129]
Step 2 of 2: phosphoribosylformylglycinamidine cyclo-ligase (EC 6.3.3.1). Genes: C1A40_16455 (A0A2I7SM08)
  2-formamido-N(1)-(5-O-phospho-beta-D-ribosyl)acetamidine + ATP = 5-amino-1-(5-phospho-beta-D-ribosyl)imidazole + ADP + phosphate + H(+) [RHEA:23032]

Sub-pathway: 5-amino-1-(5-phospho-D-ribosyl)imidazole-4-carboxylate from 5-amino-1-(5-phospho-D-ribosyl)imidazole (N5-CAIR route)
Step 1 of 2: 5-(carboxyamino)imidazole ribonucleotide synthase (EC 6.3.4.18). Genes: purK (C1A40_03975, A0A2I7SFP5)
  5-amino-1-(5-phospho-beta-D-ribosyl)imidazole + hydrogencarbonate + ATP = 5-carboxyamino-1-(5-phospho-D-ribosyl)imidazole + ADP + phosphate + 2 H(+) [RHEA:19317]
Step 2 of 2: 5-(carboxyamino)imidazole ribonucleotide mutase (EC 5.4.99.18). Genes: purE (C1A40_03980, A0A2I7SFL3)
  5-carboxyamino-1-(5-phospho-D-ribosyl)imidazole + H(+) = 5-amino-1-(5-phospho-D-ribosyl)imidazole-4-carboxylate [RHEA:13193]

Sub-pathway: 5-amino-1-(5-phospho-D-ribosyl)imidazole-4-carboxamide from 5-amino-1-(5-phospho-D-ribosyl)imidazole-4-carboxylate
Step 1 of 2: phosphoribosylaminoimidazolesuccinocarboxamide synthase (EC 6.3.2.6). Genes: purC (C1A40_13640, A0A2I7SKK9)
  5-amino-1-(5-phospho-D-ribosyl)imidazole-4-carboxylate + L-aspartate + ATP = (2S)-2-[5-amino-1-(5-phospho-beta-D-ribosyl)imidazole-4-carboxamido]succinate + ADP + phosphate + 2 H(+) [RHEA:22628]
Step 2 of 2: adenylosuccinate lyase (EC 4.3.2.2). Genes: C1A40_01115 (A0A2I7SE48)
  (2S)-2-[5-amino-1-(5-phospho-beta-D-ribosyl)imidazole-4-carboxamido]succinate = 5-amino-1-(5-phospho-beta-D-ribosyl)imidazole-4-carboxamide + fumarate [RHEA:23920]
  N(6)-(1,2-dicarboxyethyl)-AMP = fumarate + AMP [RHEA:16853]

Sub-pathway: formate from 10-formyl-5,6,7,8-tetrahydrofolate
Step 1 of 1: formyltetrahydrofolate deformylase (EC 3.5.1.10). Genes: purU (C1A40_16410, A0A2I7SLZ6)
  (6R)-10-formyltetrahydrofolate + H2O = (6S)-5,6,7,8-tetrahydrofolate + formate + H(+) [RHEA:19833]

Pathway: IMP biosynthesis via de novo pathway (purine metabolism) in Pseudotamlana carrageenivorans.
